Organism: Rhodoplanes serenus. Proteins placed by automatic annotation (unreviewed entries).

Sub-pathway: dUMP from dCTP (dUTP route)
Step 2 of 2: dUTP diphosphatase (EC 3.6.1.23). Genes: dut (RHODGE_RHODGE_04183, A0A3S4BZ41)
  dUTP + H2O = dUMP + diphosphate + H(+) [RHEA:10248]

Pathway: dUMP biosynthesis (pyrimidine metabolism) in Rhodoplanes serenus.
